Organism: Zea mays
Source: CornCyc table of 20230103 (computationally predicted pathway/genome database)

Reaction steps:
1. an acyl-[acyl-carrier protein] + H2O => a fatty acid + a soluble [acyl-carrier protein] + H+ (EC 3.1.2.14)
   enzyme: acyl-[acp] thioesterase, encoded by Zm00001eb074540, Zm00001eb102360, Zm00001eb149570, Zm00001eb249640, Zm00001eb249670, Zm00001eb317680

Genes (6): Zm00001eb074540, Zm00001eb102360, Zm00001eb149570, Zm00001eb249640, Zm00001eb249670, Zm00001eb317680

This is the pathway acyl-[acyl-carrier protein] thioesterase pathway

Identifier: PWY-5142
Synonyms: acyl-ACP thioesterase pathway; acyl-[acp] thioesterase pathway
Pathway class: Fatty Acid and Lipid Biosynthesis
Linked pathways: a fatty acid -> long-chain fatty acid activation
Evidence in the reference record: computational

Summary (from the reference record of this pathway):
Acyl-ACP thioesterase releases free fatty acids from Acyl-ACPs, synthesized from de novo fatty acid biosynthesis (see fatty acid elongation -- saturated). The reaction terminates fatty acid biosynthesis. In plants, fatty acid biosynthesis occurs in the plastid and thus requires plastid-localized acyl-ACP thioesterases. The main products of acyl-ACP thioesterase are oleate (C18:0) and to a lesser extent palmitate (C16:0) in the vegetative tissues of all plants. The released free fatty acids are re-esterified to coenzyme A in the plastid envelope and exported out of plastid. There are two isoforms of acyl-ACP thioesterase, FatA and FatB. Substrate specificity of these isoforms determines the chain length and level of saturated fatty acids in plants. The highest activity of FatA is with C18:1-ACP. FatA has very low activities towards other acyl-ACPs when compared with C18:1-ACP. FatB has highest activity with C16:0-ACP. It also has significant high activity with C18:1-ACP, followed by C18:0-ACP and C16:1-ACP. Kinetics studies of FatA and FatB indicate that their substrate specificities with different acyl-ACPs came from the Kcat values, rather than from Km. Km values of the two isoforms with different substrates are similar, in the micromolar order. Domain swapping of FatA and FatB indicates the N-terminus of the isoforms determines their substrate specificities[PMID 12061798]. For those plants which predominantly accumulate medium-chain length saturated fatty acids in seeds, they evolved with specialized FatB and/or FatA thioesterases[PMID 11337402]. For example, laurate (12:0) is the predominant seed oil in coconut. Correspondingly, the medium-chain specific acyl-ACP thioesterase activity was detected in coconut seeds.
